MapMan bin: Cellular respiration > oxidative phosphorylation > NADH dehydrogenase complex > non-core modules > alpha subcomplex > component NDUFA5
Species: Spirodela polyrhiza
Database: MapMan bin assignment (PLAZA 5.0)
Identifier: 2.4.1.4.1.4
Parent bin: Cellular respiration > oxidative phosphorylation > NADH dehydrogenase complex > non-core modules > alpha subcomplex

Genes assigned to this bin (1):
- Spipo16G0010300
